Glycine, serine and threonine metabolism - Halanaerobium hydrogeniformans
KEGG pathway has00260
Organism: Halanaerobium hydrogeniformans (Prokaryotes > Bacteria > Clostridia > Halanaerobium)
Derived from the reference map by orthology, which does not show that the pathway is active here.
Class: Metabolism > Amino acid metabolism

Serine is derived from 3-phospho-D-glycerate, an intermediate of glycolysis, and glycine is derived from serine. Threonine is an essential amino acid, which animals cannot synthesize. In bacteria and plants, threonine is derived from aspartate.

Threonine biosynthesis, aspartate => homoserine => threonine (module M00018, complete in this genome):
1) L-Aspartate => 4-Phospho-L-aspartate. ATP + L-Aspartate <=> ADP + 4-Phospho-L-aspartate (R00480, EC 2.7.2.4). Catalysed by aspartate kinase: Halsa_1315.
2) 4-Phospho-L-aspartate => L-Aspartate 4-semialdehyde. L-Aspartate 4-semialdehyde + Orthophosphate + NADP+ <=> 4-Phospho-L-aspartate + NADPH + H+ (R02291, EC 1.2.1.11). Catalysed by aspartate-semialdehyde dehydrogenase: Halsa_1299.
3) L-Aspartate 4-semialdehyde <=> L-Homoserine. L-Homoserine + NAD+ <=> L-Aspartate 4-semialdehyde + NADH + H+ (R01773, EC 1.1.1.3). Catalysed by homoserine dehydrogenase: Halsa_1190, Halsa_1316. Alternatively: L-Homoserine + NADP+ <=> L-Aspartate 4-semialdehyde + NADPH + H+ (R01775, EC 1.1.1.3). Catalysed by homoserine dehydrogenase: Halsa_1190, Halsa_1316.
4) L-Homoserine => O-Phospho-L-homoserine. ATP + L-Homoserine <=> ADP + O-Phospho-L-homoserine (R01771, EC 2.7.1.39). Catalysed by homoserine kinase: Halsa_1317.
5) O-Phospho-L-homoserine => L-Threonine. O-Phospho-L-homoserine + H2O <=> L-Threonine + Orthophosphate (R01466, EC 4.2.3.1). Catalysed by threonine synthase: Halsa_1163, Halsa_2113.

Glycine cleavage system (module M00621, complete in this genome):
1) Glycine + Lipoylprotein <=> [Protein]-S8-aminomethyldihydrolipoyllysine + CO2 (R03425, EC 1.4.4.2). Catalysed by glycine cleavage system P protein (glycine dehydrogenase) subunit 1: Halsa_0792, Halsa_2378; glycine cleavage system P protein (glycine dehydrogenase) subunit 2: Halsa_0793, Halsa_2377.
2) [Protein]-S8-aminomethyldihydrolipoyllysine + Tetrahydrofolate <=> Dihydrolipoylprotein + 5,10-Methylenetetrahydrofolate + Ammonia (R04125, EC 2.1.2.10). Catalysed by glycine cleavage system T protein (aminomethyltransferase): Halsa_2380.
3) Dihydrolipoylprotein => Lipoylprotein. Dihydrolipoylprotein + NAD+ <=> Lipoylprotein + NADH + H+ (R03815, EC 1.8.1.4). Catalysed by dihydrolipoyl dehydrogenase: Halsa_0178, Halsa_0788.
4) From the substrate of step 2: Glycine + Tetrahydrofolate => Ammonia + 5,10-Methylenetetrahydrofolate. Glycine + Tetrahydrofolate + NAD+ <=> 5,10-Methylenetetrahydrofolate + Ammonia + CO2 + NADH + H+ (R01221, EC 1.4.1.27). Catalysed by glycine cleavage system P protein (glycine dehydrogenase) subunit 1: Halsa_0792, Halsa_2378; glycine cleavage system P protein (glycine dehydrogenase) subunit 2: Halsa_0793, Halsa_2377; dihydrolipoyl dehydrogenase: Halsa_0178, Halsa_0788; glycine cleavage system T protein (aminomethyltransferase): Halsa_2380; glycine cleavage system H protein: Halsa_2379.

Further reactions:
* Glycine <=> L-Serine. 5,10-Methylenetetrahydrofolate + Glycine + H2O <=> Tetrahydrofolate + L-Serine (R00945, EC 2.1.2.1). Catalysed by glycine hydroxymethyltransferase: Halsa_0831.
* L-Serine => Pyruvate. L-Serine <=> Pyruvate + Ammonia (R00220, EC 4.3.1.17). Catalysed by L-serine dehydratase: Halsa_0478, Halsa_0479.
* 3-Phospho-D-glycerate <=> 3-Phosphonooxypyruvate. 3-Phospho-D-glycerate + NAD+ <=> 3-Phosphonooxypyruvate + NADH + H+ (R01513, EC 1.1.1.95). Catalysed by D-3-phosphoglycerate dehydrogenase / 2-oxoglutarate reductase: Halsa_1988.
* L-Threonine <=> Glycine. L-Threonine <=> Glycine + Acetaldehyde (R00751, EC 4.1.2.48). Catalysed by threonine aldolase: Halsa_2222.
* Glycine <=> L-Allothreonine. L-Allothreonine <=> Glycine + Acetaldehyde (R06171, EC 4.1.2.48). Catalysed by threonine aldolase: Halsa_2222.
* L-Serine <=> D-Serine (R00589, EC 5.1.1.10). Catalysed by amino-acid racemase: Halsa_0435.
* L-Serine => L-Tryptophan. L-Serine + Indoleglycerol phosphate <=> L-Tryptophan + D-Glyceraldehyde 3-phosphate + H2O (R02722, EC 4.2.1.20). Catalysed by tryptophan synthase alpha chain: Halsa_0663, Halsa_2153; tryptophan synthase beta chain: Halsa_1239, Halsa_2154.
* D-Glycerate <=> Hydroxypyruvate. D-Glycerate + NAD+ <=> Hydroxypyruvate + NADH + H+ (R01388, EC 1.1.1.29). Catalysed by glycerate dehydrogenase: Halsa_2088.
* D-Glycerate => 2-Phospho-D-glycerate. D-Glycerate + ATP <=> 2-Phospho-D-glycerate + ADP (R08572, EC 2.7.1.165). Catalysed by glycerate 2-kinase: Halsa_0510.
* 2-Phospho-D-glycerate <=> 3-Phospho-D-glycerate (R01518, EC 5.4.2.11, 5.4.2.12). Catalysed by 2,3-bisphosphoglycerate-dependent phosphoglycerate mutase: Halsa_1755; 2,3-bisphosphoglycerate-independent phosphoglycerate mutase: Halsa_0845.

Modules complete in this genome:
* Threonine biosynthesis, aspartate => homoserine => threonine (M00018)
* Glycine cleavage system (M00621)
